A KEGG organism pathway
Organism: Acidithiobacillus ferridurans (Prokaryotes > Bacteria > other Pseudomonadota > Acidithiobacillus)
Genes are placed on KEGG's reference pathway by orthology. The organism may not use every step.

## Reaction sequence 1
1) D-Fructose 6-phosphate => D-Glucosamine 6-phosphate. L-Glutamine + D-Fructose 6-phosphate <=> L-Glutamate + D-Glucosamine 6-phosphate (R00768, EC 2.6.1.16). Catalysed by glutamine---fructose-6-phosphate transaminase (isomerizing): AFERRID_16060.
2) D-Glucosamine 6-phosphate <=> alpha-D-Glucosamine 1-phosphate. alpha-D-Glucosamine 1-phosphate <=> D-Glucosamine 6-phosphate (R02060, EC 5.4.2.10). Catalysed by phosphoglucosamine mutase: AFERRID_05900.
3) alpha-D-Glucosamine 1-phosphate => N-Acetyl-alpha-D-glucosamine 1-phosphate. Acetyl-CoA + alpha-D-Glucosamine 1-phosphate <=> CoA + N-Acetyl-alpha-D-glucosamine 1-phosphate (R05332, EC 2.3.1.157). Catalysed by bifunctional UDP-N-acetylglucosamine pyrophosphorylase / glucosamine-1-phosphate N-acetyltransferase: AFERRID_16050.
4) N-Acetyl-alpha-D-glucosamine 1-phosphate => UDP-N-acetyl-alpha-D-glucosamine. UTP + N-Acetyl-alpha-D-glucosamine 1-phosphate <=> Diphosphate + UDP-N-acetyl-alpha-D-glucosamine (R00416, EC 2.7.7.23). Catalysed by bifunctional UDP-N-acetylglucosamine pyrophosphorylase / glucosamine-1-phosphate N-acetyltransferase: AFERRID_16050.
5) UDP-N-acetyl-alpha-D-glucosamine => UDP-N-acetyl-3-(1-carboxyvinyl)-D-glucosamine. Phosphoenolpyruvate + UDP-N-acetyl-alpha-D-glucosamine <=> UDP-N-acetyl-3-(1-carboxyvinyl)-D-glucosamine + Orthophosphate (R00660, EC 2.5.1.7). Catalysed by UDP-N-acetylglucosamine 1-carboxyvinyltransferase: AFERRID_09870.
6) UDP-N-acetyl-3-(1-carboxyvinyl)-D-glucosamine => UDP-N-acetylmuramate. UDP-N-acetylmuramate + NAD+ <=> UDP-N-acetyl-3-(1-carboxyvinyl)-D-glucosamine + NADH + H+ (R03191, EC 1.3.1.98). Catalysed by UDP-N-acetylmuramate dehydrogenase: AFERRID_12030. Alternatively: UDP-N-acetylmuramate + NADP+ <=> UDP-N-acetyl-3-(1-carboxyvinyl)-D-glucosamine + NADPH + H+ (R03192, EC 1.3.1.98). Catalysed by UDP-N-acetylmuramate dehydrogenase: AFERRID_12030.

## Reaction sequence 2
1) alpha-D-Glucose => alpha-D-Glucose 6-phosphate. ATP + alpha-D-Glucose <=> ADP + alpha-D-Glucose 6-phosphate (R01786, EC 2.7.1.2). Catalysed by glucokinase: AFERRID_07920. Alternatively: Polyphosphate + alpha-D-Glucose <=> Polyphosphate + alpha-D-Glucose 6-phosphate (R02189, EC 2.7.1.63). Catalysed by polyphosphate glucokinase: AFERRID_00660.
2) alpha-D-Glucose 6-phosphate <=> D-Glucose 1-phosphate. D-Glucose 1-phosphate <=> alpha-D-Glucose 6-phosphate (R00959, EC 5.4.2.2). Catalysed by phosphoglucomutase: AFERRID_03990.
3) D-Glucose 1-phosphate <=> UDP-glucose. UTP + D-Glucose 1-phosphate <=> Diphosphate + UDP-glucose (R00289, EC 2.7.7.9). Catalysed by UTP--glucose-1-phosphate uridylyltransferase: AFERRID_07300, AFERRID_16810.

## Reaction sequence 3
1) 1,6-Anhydro-N-acetyl-beta-muramate => N-Acetylmuramic acid 6-phosphate. ATP + 1,6-Anhydro-N-acetyl-beta-muramate + H2O <=> ADP + N-Acetylmuramic acid 6-phosphate (R12755, EC 2.7.1.170). Catalysed by anhydro-N-acetylmuramic acid kinase: AFERRID_12290.
2) N-Acetylmuramic acid 6-phosphate => N-Acetylmuramate. N-Acetylmuramic acid 6-phosphate + H2O <=> N-Acetylmuramate + Orthophosphate (R11785, EC 3.1.3.105). Catalysed by N-acetyl-D-muramate 6-phosphate phosphatase: AFERRID_27930.
3) N-Acetylmuramate => N-Acetylmuramic acid alpha-1-phosphate. N-Acetylmuramate + ATP <=> N-Acetylmuramic acid alpha-1-phosphate + ADP (R11024, EC 2.7.1.221). Catalysed by N-acetylmuramate 1-kinase: AFERRID_09800.
4) N-Acetylmuramic acid alpha-1-phosphate => UDP-N-acetylmuramate. N-Acetylmuramic acid alpha-1-phosphate + UTP <=> UDP-N-acetylmuramate + Diphosphate (R11025, EC 2.7.7.99). Catalysed by N-acetyl-alpha-D-muramate 1-phosphate uridylyltransferase: AFERRID_09790.

## Reaction sequence 4
1) D-Fructose 6-phosphate <=> D-Mannose 6-phosphate. D-Mannose 6-phosphate <=> D-Fructose 6-phosphate (R00772, EC 5.3.1.8). Catalysed by mannose-1-phosphate guanylyltransferase / mannose-6-phosphate isomerase: AFERRID_09100, AFERRID_14940.
2) D-Mannose 6-phosphate <=> D-Mannose 1-phosphate (R01818, EC 5.4.2.8). Catalysed by phosphomannomutase: AFERRID_21610.
3) D-Mannose 1-phosphate <=> GDP-mannose. GTP + D-Mannose 1-phosphate <=> Diphosphate + GDP-mannose (R00885, EC 2.7.7.13). Catalysed by mannose-1-phosphate guanylyltransferase / mannose-6-phosphate isomerase: AFERRID_09100, AFERRID_14940.

## Reaction sequence 5
1) UDP-glucose => UDP-glucuronate. UDP-glucose + H2O + 2 NAD+ <=> UDP-glucuronate + 2 NADH + 2 H+ (R00286, EC 1.1.1.22). Catalysed by UDPglucose 6-dehydrogenase: AFERRID_18500, AFERRID_22330.
2) UDP-glucuronate <=> UDP-D-galacturonate (R01385, EC 5.1.3.6). Catalysed by UDP-glucuronate 4-epimerase: AFERRID_18400, AFERRID_29610.

## Further reactions
* UDP-glucose <=> UDP-alpha-D-galactose (R00291, EC 5.1.3.2). Catalysed by UDP-glucose 4-epimerase: AFERRID_03970, AFERRID_04590.
* N-Acetyl-D-glucosamine => N-Acetyl-alpha-D-glucosamine 1-phosphate. N-Acetyl-D-glucosamine + ATP <=> N-Acetyl-alpha-D-glucosamine 1-phosphate + ADP (R08968, EC 2.7.1.162, 2.7.1.-). Catalysed by N-acetylmuramate 1-kinase: AFERRID_09800.
* Chitobiose => N-Acetyl-D-glucosamine. Chitobiose + H2O <=> 2 N-Acetyl-D-glucosamine (R00022, EC 3.2.1.52). Catalysed by beta-N-acetylhexosaminidase: AFERRID_07770.
* alpha-D-Glucose 6-phosphate <=> beta-D-Fructose 6-phosphate (R02740, EC 5.3.1.9). Catalysed by glucose-6-phosphate isomerase: AFERRID_08720.
* alpha-D-Glucose 6-phosphate <=> D-Fructose 6-phosphate (R13199, EC 5.3.1.9). Catalysed by glucose-6-phosphate isomerase: AFERRID_08720.
* D-Glucose 1-phosphate <=> ADP-glucose. ATP + D-Glucose 1-phosphate <=> Diphosphate + ADP-glucose (R00948, EC 2.7.7.27). Catalysed by glucose-1-phosphate adenylyltransferase: AFERRID_07890.
* D-Glucose 1-phosphate => dTDP-glucose. dTTP + D-Glucose 1-phosphate <=> Diphosphate + dTDP-glucose (R02328, EC 2.7.7.24). Catalysed by glucose-1-phosphate thymidylyltransferase: AFERRID_14920.
* UDP-glucose => UDP-6-sulfoquinovose. UDP-glucose + Sulfite <=> UDP-6-sulfoquinovose + H2O (R05775, EC 3.13.1.1). Catalysed by UDP-sulfoquinovose synthase: AFERRID_26090.
* D-Mannose => D-Mannose 6-phosphate. Protein N(pi)-phospho-L-histidine + D-Mannose <=> Protein histidine + D-Mannose 6-phosphate (R02630, EC 2.7.1.191). Catalysed by mannose PTS system EIIA component: AFERRID_09660.
* D-Fructose => D-Fructose 6-phosphate. ATP + D-Fructose <=> ADP + D-Fructose 6-phosphate (R00760, EC 2.7.1.4). Catalysed by fructokinase: AFERRID_23680.

The pathway described above: Amino sugar and nucleotide sugar metabolism - Acidithiobacillus ferridurans
KEGG pathway afj00520
Class: Metabolism > Glycan biosynthesis and metabolism

## Modules complete in this genome
* UDP-Glc biosynthesis, Glc => UDP-Glc (M00549)
* UDP-GlcNAc biosynthesis, prokaryotes, Fru-6P => UDP-GlcNAc (M00909)
* UDP-MurNAc biosynthesis, Fru-6P => UDP-MurNAc (M00995)
* UDP-GlcA/GalA biosynthesis, UDP-Glc => UDP-GlcA => UDP-GalA (M00999)
* UDP-MurNAc biosynthesis, anhMurNAc => UDP-MurNAc (M00996)
* GDP-Man biosynthesis, Fru-6P => GDP-Man (M01000)
